9305 (GEMsforTrophicLevels): Artificial reactions
Organism: Sarcophilus harrisii
18 reactions.

reaction | equation | compartment | EC | gene rule | PMID
HMR_9725 | NADP+ [cytosol] + NADPH [nucleus] <=> NADP+ [nucleus] + NADPH [cytosol] | several | - | - | -
vitaminA | 11-cis-retinol [cytosol] + 18-hydroxy-all-trans-retinoate [cytosol] + 18-hydroxy-all-trans-retinoate [endoplasmic reticulum] + 4-hydroxyvitamin A1 [cytosol] + 4-hydroxyvitamin A1 [endoplasmic reticulum] + 4-OH-13-cis-retinal [cytosol] + 4-OH-13-cis-retinal [endoplasmic reticulum] + 4-OH-retinal [cytosol] + 4-OH-retinal [endoplasmic reticulum] + 4-oxo-13-cis-retinoate [endoplasmic reticulum] + 4-oxo-9-cis-retinal [cytosol] + 4-oxo-9-cis-retinal [endoplasmic reticulum] + 4-oxo-9-cis-retinoyl-beta-glucuronide [cytosol] + 4-oxo-9-cis-retinoyl-beta-glucuronide [endoplasmic reticulum] + 4-oxo-all-trans-retinoate [cytosol] + 4-oxo-all-trans-retinoate [endoplasmic reticulum] + 4-oxoretinol [cytosol] + 5,8-epoxy-13-cis-retinoate [cytosol] + 9-cis-retinol [cytosol] + N-retinylidene-N-retinylethanolamine [cytosol] => vitamin A derivatives [cytosol] | several | - | - | -
cofactors_vitamins | [protein]-N6-(lipoyl)lysine [cytosol] + biotin [cytosol] + CoA [cytosol] + cobamide-coenzyme [mitochondria] + cytochrome-C [mitochondria] + FADH2 [cytosol] + L-carnitine [cytosol] + NADH [cytosol] + NADPH [cytosol] + riboflavin [cytosol] + tetrahydrobiopterin [cytosol] + THF [cytosol] + ubiquinol [mitochondria] + 0.1 vitamin A derivatives [cytosol] + 0.1 vitamin D derivatives [cytosol] + 0.1 vitamin E derivatives [cytosol] => cofactors and vitamins [cytosol] | several | - | - | -
biomass_components | alanine [cytosol] + arginine [cytosol] + asparagine [cytosol] + aspartate [cytosol] + cholesterol [cytosol] + cholesterol-ester pool [endoplasmic reticulum] + CL pool [cytosol] + cysteine [cytosol] + DNA [nucleus] + DNA-5-methylcytosine [nucleus] + glutamate [cytosol] + glutamine [cytosol] + glycine [cytosol] + histidine [cytosol] + isoleucine [cytosol] + leucine [cytosol] + lipid droplet [cytosol] + lysine [cytosol] + methionine [cytosol] + phenylalanine [cytosol] + phosphatidate-LD-TAG pool [cytosol] + PI pool [cytosol] + proline [cytosol] + RNA [cytosol] + serine [cytosol] + SM pool [cytosol] + threonine [cytosol] + tryptophan [cytosol] + tyrosine [cytosol] + valine [cytosol] + glycogen [cytosol] + cofactors and vitamins [cytosol] => biomass [cytosol] | several | - | - | - Closed in the default model.
biomass_HMR_RenalCancer: HMR Biomass Renal Cancer Reaction | 0.0031466 1,2-diacylglycerol-LD-TAG pool [cytosol] + 0.0012642 2-lysolecithin pool [cytosol] + 0.11871 alanine [cytosol] + 0.0009274 arginine [cytosol] + 0.012056 asparagine [cytosol] + 0.69277 aspartate [cytosol] + 0.0082708 cholesterol [cytosol] + 0.0065713 cholesterol-ester pool [endoplasmic reticulum] + 0.00057356 CL pool [cytosol] + 0.0012056 cysteine [cytosol] + 0.007581 DNA [nucleus] + 0.16786 glutamate [cytosol] + 0.19104 glutamine [cytosol] + 0.13911 glycine [cytosol] + 0.028749 histidine [cytosol] + 0.0037096 isoleucine [cytosol] + 0.011129 leucine [cytosol] + 0.009274 lysine [cytosol] + 0.0018548 methionine [cytosol] + 0.017171 PC-LD pool [cytosol] + 0.020051 PE-LD pool [cytosol] + 0.0037096 phenylalanine [cytosol] + 0.016414 phosphatidate-LD-TAG pool [cytosol] + 0.0030972 PI pool [cytosol] + 0.017992 proline [cytosol] + 0.005891 PS-LD pool [cytosol] + 0.0308145 RNA [cytosol] + 0.037096 serine [cytosol] + 0.0024143 SM pool [cytosol] + 0.027482 TAG-LD pool [cytosol] + 0.020403 threonine [cytosol] + 0.0009274 tryptophan [cytosol] + 0.0055644 tyrosine [cytosol] + 0.012056 valine [cytosol] + 0.26551 glycogen [cytosol] + 0.001 cofactors and vitamins [cytosol] + 0.0038601 1-acylglycerol-3P pool [cytosol] => biomass [cytosol] | several | 2.5.1.18 | - | - Closed in the default model.
vitaminD | 24-oxo-1alpha,23,25-trihydroxyvitamin D3 [cytosol] + 24-oxo-1alpha,23,25-trihydroxyvitamin D3 [mitochondria] + 25-hydroxyvitamin D3-26,23-lactone [cytosol] + 25-hydroxyvitamin D3-26,23-lactone [mitochondria] => vitamin D derivatives [cytosol] | several | - | - | -
vitaminE | 3-carboxy-alpha-chromanol + gamma-CEHC-glucuronide => vitamin E derivatives | cytosol | - | - | -
xenobiotics | (1aalpha,2beta,3alpha,11calpha)-1a,2,3,11c-tetrahydro-6,11-dimethylbenzo[6,7]phenanthro[3,4-b]oxirene-2,3-diol [cytosol] + (1R)-hydroxy-(2R)-glutathionyl-1,2-dihydronaphthalene [cytosol] + (1S)-hydroxy-(2S)-glutathionyl-1,2-dihydronaphthalene [cytosol] + 1,2-dihydroxy-3,4-epoxy-1,2,3,4-tetrahydronaphthalene [cytosol] + 1,2-naphthoquinone [cytosol] + 1,4-naphthoquinone [cytosol] + 1-naphthylamine [cytosol] + 1-nitro-5,6-dihydroxy-dihydronaphthalene [cytosol] + 1-nitro-5-glutathionyl-6-hydroxy-5,6-dihydronaphthalene [cytosol] + 1-nitro-5-hydroxy-6-glutathionyl-5,6-dihydronaphthalene [cytosol] + 1-nitro-7-glutathionyl-8-hydroxy-7,8-dihydronaphthalene [cytosol] + 1-nitro-7-hydroxy-8-glutathionyl-7,8-dihydronaphthalene [cytosol] + 2,2-dichloro-1,1-ethanediol [cytosol] + 2,3-dihydro-2-S-glutathionyl-3-hydroxy bromobenzene [cytosol] + 2-bromophenol [cytosol] + 3,4-dihydro-3-hydroxy-4-S-glutathionyl bromobenzene [cytosol] + 3-succinoylpyridine [cytosol] + 4-(methylnitrosamino)-1-(1-oxido-3-pyridinyl)-1-butanone [cytosol] + 4-(methylnitrosamino)-1-(3-pyridyl)-1-butanol glucuronide [cytosol] + 4-(methylnitrosamino)-1-(3-pyridyl-N-oxide)-1-butanol [cytosol] + 4,5-dihydro-4-hydroxy-5-S-glutathionyl-benzo[a]pyrene [cytosol] + 4-bromo-3,5-cyclohexadiene-1,2-dione [cytosol] + 6-[2,3-dihydroxy-1-(hydroxymethyl)propyl]-1,2-dihydro-7-hydroxy-9-methoxy-cyclopenta[c][1]benzopyran-3,4-dione [cytosol] + 7,8-dihydro-7-hydroxy-8-S-glutathionyl-benzo[a]pyrene [cytosol] + 7-hydroxymethyl-12-methylbenz[a]anthracene sulfate [cytosol] + 9-hydroxybenzo[a]pyrene-4,5-oxide [cytosol] + aflatoxin B1-endo-8,9-epoxide [cytosol] + aflatoxin B1-exo-8,9-epoxide-GSH [cytosol] + aflatoxin M1-8,9-epoxide [cytosol] + aflatoxin Q1 [cytosol] + benzo[a]pyrene-7,8-dihydrodiol-9,10-oxide [cytosol] + dichloroacetate [cytosol] + gamma-hydroxy-3-pyridinebutanoate [cytosol] + 2 hydrobromic acid [cytosol] + hydrochloride [cytosol] + nitrogen [cytosol] + NNAL-N-glucuronide [cytosol] + N-nitrosomethanamine [cytosol] + S-(1,2-dichlorovinyl)glutathione [cytosol] + S-(2,2-dichloro-1-hydroxy)ethyl glutathione [cytosol] + S-(2-hydroxyethyl)glutathione [cytosol] + trans-5,6-dihydro-5,6-dihydroxy-7,12-dimethylbenz[a]anthracene [cytosol] + trichloroethanol glucuronide [cytosol] => xenobiotics [extracellular] | several | - | - | -
arachidonates | (11R)-HPETE [cytosol] + (13E)-11alpha-hydroxy-9,15-dioxoprost-13-enoate [cytosol] + (13E)-tetranor-16-carboxy-LTE4 [peroxisome] + (18R)-hydroxy-(5Z,8Z,11Z,14Z,16E)-eicosapentaenoic acid [cytosol] + 10,11-dihydro-12R-hydroxy-LTC4 [cytosol] + 10,11-dihydro-12R-hydroxy-LTC4 [mitochondria] + 10,11-dihydro-12R-hydroxy-LTC4 [peroxisome] + 10-HETE [cytosol] + 10-HETE [endoplasmic reticulum] + 10-hydroxy-octadec-(12Z)-enoate-9-beta-D-glucuronide [cytosol] + 10-hydroxy-octadec-(12Z)-enoate-9-beta-D-glucuronide [endoplasmic reticulum] + 11,12,15-THETA [cytosol] + 11,12-DHET [cytosol] + 11,12-dihydroxy-(5E,7E,9E,14Z)-eicosatetraenoate [cytosol] + 11,14,15-THETA [cytosol] + 11,15-cyclo-8,12,14-trihydroxy-(5Z,9E)-eicosadienoic acid [cytosol] + 11beta-hydroxyandrost-4-ene-3,17-dione [cytosol] + 11beta-hydroxyandrost-4-ene-3,17-dione [mitochondria] + 11beta-hydroxyandrost-4-ene-3,17-dione [endoplasmic reticulum] + 11-dehydro-thromboxane B2 [cytosol] + 11-HETE [cytosol] + 11-HpODE [cytosol] + 11-trans-LTE4 [cytosol] + 12(R)-HPETE [cytosol] + 12(S)-HHT [cytosol] + 12,20-diHETE [cytosol] + 12,20-diHETE [endoplasmic reticulum] + 12,20-dioxo-LTB4 [cytosol] + 12-epi-LTB4 [cytosol] + 12-hetre [cytosol] + 12-hydroperoxyeicosatetraenoate-glyceryl-ester [cytosol] + 12-hydroxy-13-O-D-glucuronoside-octadec-(9Z)-enoate [cytosol] + 12-hydroxy-13-O-D-glucuronoside-octadec-(9Z)-enoate [endoplasmic reticulum] + 12-hydroxy-arachidonate [endoplasmic reticulum] + 12-O-D-glucuronoside-13-hydroxyoctadec-(9Z)-enoate [cytosol] + 12-O-D-glucuronoside-13-hydroxyoctadec-(9Z)-enoate [endoplasmic reticulum] + 12-oxo-10,11-dihydro-20-COOH-LTB4 [cytosol] + 12-oxo-10,11-dihydro-20-COOH-LTB4 [endoplasmic reticulum] + 12-oxo-c-LTB3 [endoplasmic reticulum] + 12-oxoETE [cytosol] + 13(S)-HODE [cytosol] + 13,14-dihydro-15-keto-PGD2 [cytosol] + 13,14-dihydro-lipoxin A4 [cytosol] + 13-cis-retinoyl-beta-D-glucuronide [endoplasmic reticulum] + 13-HETE [cytosol] + 14,15-DHET [cytosol] + 14,15-EET [endoplasmic reticulum] + 15(S)-HEPE [cytosol] + 15(S)-HETrE [cytosol] + 15-deoxy-delta-12,14-PGD2 [cytosol] + 15-deoxy-delta-12,14-PGJ2 [cytosol] + 15-deoxy-PGD2 [cytosol] + 15-epi-lipoxin A4 [cytosol] + 15-epi-lipoxin A4 [peroxisome] + 15-epi-lipoxin A4 [endoplasmic reticulum] + 15-epi-lipoxin A5 [cytosol] + 15-epi-lipoxin A5 [peroxisome] + 15-epi-lipoxin A5 [endoplasmic reticulum] + 15-epi-lipoxin B4 [cytosol] + 15-epi-lipoxin B4 [peroxisome] + 15-epi-lipoxin B4 [endoplasmic reticulum] + 15-epi-lipoxin B5 [cytosol] + 15-epi-lipoxin B5 [peroxisome] + 15-epi-lipoxin B5 [endoplasmic reticulum] + 15-keto-prostaglandin F2alpha [cytosol] + 15-oxo-prostaglandin E2-glyceryl ester [cytosol] + 16(R)-HETE [cytosol] + 16,18-oxo-18-CoA-dinor-LTE4 [peroxisome] + 17-HETE [cytosol] + 18-COOH-LTB4 [mitochondria] + 18-COOH-LTE4 [peroxisome] + 18-HETE [cytosol] + 18-hydroxy-arachidonate [endoplasmic reticulum] + 19(S)-HETE [cytosol] + 20-hydroxy-5S-HETE [cytosol] + 20-hydroxy-LTB5 [cytosol] + 20-hydroxy-LTB5 [endoplasmic reticulum] + 20-OH-hepoxilin A3 [cytosol] + 20-OH-hepoxilin A3 [endoplasmic reticulum] + 20-trihydroxy-LTB4 [cytosol] + 3(S),10(R)-OH-octadeca-6-trans-4,12-cis-trienoate [mitochondria] + 3(S),10(R)-OH-octadeca-6-trans-4,12-cis-trienoate [peroxisome] + 5(S),6(S)-epoxy-15(R)-HEPE [nucleus] + 5(S)-HEPE [peroxisome] + 5(S)-HpEPE [nucleus] + 5,12,18R-TriHEPE [cytosol] + 5,12,20-TriHETE [cytosol] + 5,12-dihydroxy-(6E)-LTB5 [cytosol] + 5,15-DiHETE [cytosol] + 5,6-DHET [cytosol] + 5,6-EET [endoplasmic reticulum] + 5,6-epoxy-(8Z)-tetradecenoic acid [cytosol] + 5-oxo-12(R)-hydroxy-eicosa-(8E,10E,14Z)-trienoyl-CoA [cytosol] + 5-oxo-12(R)-hydroxy-eicosa-(8E,10E,14Z)-trienoyl-CoA [endoplasmic reticulum] + 5-oxo-12(S)-hydroxy-eicosa-(8E,10E,14Z)-trienoyl-CoA [cytosol] + 5-oxo-12(S)-hydroxy-eicosa-(8E,10E,14Z)-trienoyl-CoA [endoplasmic reticulum] + 6,7-dihydro-12-epi-LTB4 [cytosol] + 6,7-dihydro-12-epi-LTB4 [mitochondria] + 6,7-dihydro-12-epi-LTB4 [peroxisome] + 6,7-dihydro-LTB4 [cytosol] + 6,7-dihydro-LTB4 [mitochondria] + 6,7-dihydro-LTB4 [peroxisome] + 6,7-dihydro-LTB4 [endoplasmic reticulum] + 6-oxo-prostaglandin E1 [cytosol] + 6-oxo-prostaglandin F1alpha [endoplasmic reticulum] + 6-trans-12-epi-LTB4 [cytosol] + 6-trans-12-epi-LTB4 [mitochondria] + 6-trans-12-epi-LTB4 [peroxisome] + 6-trans-LTB4 [cytosol] + 6-trans-LTB4 [mitochondria] + 6-trans-LTB4 [peroxisome] + 7-HETE [cytosol] + 8(S)-HETE [cytosol] + 8,9-DHET [cytosol] + 8,9-EET [endoplasmic reticulum] + 8,9-epoxy-(5Z)-tetradecenoic acid [cytosol] + 8-HETE [cytosol] + 9-HETE [cytosol] + hepoxilin A3-c [cytosol] + hepoxilin A3-c [peroxisome] + leukotriene D5 [cytosol] + lipoxin A4 [nucleus] + lipoxin A4 [peroxisome] + lipoxin A4 [endoplasmic reticulum] + lipoxin B4 [peroxisome] + lipoxin B4 [endoplasmic reticulum] + malonic-dialdehyde [cytosol] + N-acetyl-LTE4 [cytosol] + N-acetyl-LTE4 [nucleus] + omega-carboxy-trinor-LTB4 [mitochondria] + omega-carboxy-trinor-LTB4 [peroxisome] + prostaglandin E2 [endoplasmic reticulum] + prostaglandin E3 [nucleus] + prostaglandin H1 [endoplasmic reticulum] + prostaglandin J2 [endoplasmic reticulum] + prostaglandin-PGB2-glyceryl ester [cytosol] + prostaglandin-PGE2-1-glyceryl ester [cytosol] + prostaglandin-PGE2-3-glyceryl ester [cytosol] + S-(11-hydroxy-9-deoxy-delta12-PGD2)-glutathione [cytosol] + S-(11-OH-9-deoxy-delta9,12-PGD2)-glutathione [cytosol] + S-(PGA1)-glutathione [cytosol] + S-(PGA2)-glutathione [cytosol] + S-(PGJ2)-glutathione [cytosol] + trioxilin A3 [cytosol] + trioxilin A3 [peroxisome] + trioxilin A3 [endoplasmic reticulum] + trioxilin B3 [cytosol] => arachidonate derivatives [extracellular] | several | - | - | -
steroids | 16alpha-hydroxyestrone [cytosol] + 16alpha-hydroxyestrone [endoplasmic reticulum] + 19-hydroxytestosterone [endoplasmic reticulum] + 21-hydroxyallopregnanolone [cytosol] + 27alpha-hydroxy-7-dehydrocholesterol [cytosol] + 2-hydroxy-17beta-estradiol-1-S-glutathione [cytosol] + 2-hydroxy-17beta-estradiol-1-S-glutathione [mitochondria] + 2-hydroxy-17beta-estradiol-1-S-glutathione [peroxisome] + 2-hydroxy-17beta-estradiol-1-S-glutathione [endoplasmic reticulum] + 2-hydroxy-17beta-estradiol-4-S-glutathione [cytosol] + 2-hydroxy-17beta-estradiol-4-S-glutathione [mitochondria] + 2-hydroxy-17beta-estradiol-4-S-glutathione [peroxisome] + 2-hydroxy-17beta-estradiol-4-S-glutathione [endoplasmic reticulum] + 2-hydroxy-3-methoxy-17beta-estradiol [cytosol] + 2-hydroxy-3-methoxyestrone [cytosol] + 2-hydroxyestradiol-17beta [lysosome] + 2-hydroxyestradiol-17beta [endoplasmic reticulum] + 2-hydroxyestrone-1-S-glutathione [cytosol] + 2-hydroxyestrone-1-S-glutathione [mitochondria] + 2-hydroxyestrone-1-S-glutathione [peroxisome] + 2-hydroxyestrone-1-S-glutathione [endoplasmic reticulum] + 2-hydroxyestrone-4-S-glutathione [cytosol] + 2-hydroxyestrone-4-S-glutathione [mitochondria] + 2-hydroxyestrone-4-S-glutathione [peroxisome] + 2-hydroxyestrone-4-S-glutathione [endoplasmic reticulum] + 2-methoxyestradiol-17beta [cytosol] + 2-methoxyestrone [cytosol] + 2-methoxyestrone [endoplasmic reticulum] + 3alpha,7alpha,12alpha,25-tetrahydroxy-5beta-cholestane-24-one [endoplasmic reticulum] + 3alpha-hydroxy-5alpha-pregnan-20-one [cytosol] + 3-monoiodo-L-thyronine [endoplasmic reticulum] + 3-O-methyldopa [cytosol] + 4-(2-amino-3-hydroxyphenyl)-4-oxobutanoic acid-O-glucoside [cytosol] + 4-(methylnitrosamino)-1-(1-oxido-3-pyridinyl)-1-butanone [cytosol] + 4,6,7-trihydroxy-1,2,3,4-tetrahydroisoquinoline [cytosol] + 4,6-dihydroxyquinoline [cytosol] + 4,8-dihydroxyquinoline [cytosol] + 4-hydroxy-17beta-estradiol-2-S-glutathione [cytosol] + 4-hydroxy-17beta-estradiol-2-S-glutathione [mitochondria] + 4-hydroxy-17beta-estradiol-2-S-glutathione [peroxisome] + 4-hydroxy-17beta-estradiol-2-S-glutathione [endoplasmic reticulum] + 4-hydroxy-2-nonenal [cytosol] + 4-hydroxyestrone-2-S-glutathione [cytosol] + 4-hydroxyestrone-2-S-glutathione [mitochondria] + 4-hydroxyestrone-2-S-glutathione [peroxisome] + 4-hydroxyestrone-2-S-glutathione [endoplasmic reticulum] + 4-methoxy-17beta-estradiol [cytosol] + 4-methoxyestrone [cytosol] + estrone-2,3-semiquinone [endoplasmic reticulum] + estrone-3,4-semiquinone [endoplasmic reticulum] + methaneselenol [cytosol] => steroids [extracellular] | several | - | - | -
biomass_Recon3D: Generic Human Biomass Reaction | 0.505626 alanine [cytosol] + 0.35926 arginine [cytosol] + 0.279425 asparagine [cytosol] + 0.352607 aspartate [cytosol] + 20.7045 ATP [cytosol] + 0.020401 cholesterol [cytosol] + 0.011658 CL pool [cytosol] + 0.039036 CTP [cytosol] + 0.046571 cysteine [cytosol] + 0.013183 dATP [nucleus] + 0.009442 dCTP [nucleus] + 0.009898 dGTP [nucleus] + 0.013091 dTTP [nucleus] + 0.275194 glucose-6-phosphate [cytosol] + 0.385872 glutamate [cytosol] + 0.325996 glutamine [cytosol] + 0.538891 glycine [cytosol] + 0.036117 GTP [cytosol] + 20.6508 H2O [cytosol] + 0.126406 histidine [cytosol] + 0.286078 isoleucine [cytosol] + 0.545544 leucine [cytosol] + 0.592114 lysine [cytosol] + 0.153018 methionine [cytosol] + 0.154463 PC-LD pool [cytosol] + 0.055374 PE-LD pool [cytosol] + 0.259466 phenylalanine [cytosol] + 0.023315 PI pool [cytosol] + 0.412484 proline [cytosol] + 0.005829 PS-LD pool [cytosol] + 0.392525 serine [cytosol] + 0.017486 SM pool [cytosol] + 0.31269 threonine [cytosol] + 0.013306 tryptophan [cytosol] + 0.159671 tyrosine [cytosol] + 0.053446 UTP [cytosol] + 0.352607 valine [cytosol] + 0.002914 PG-CL pool [cytosol] => 20.6508 ADP [cytosol] + 20.6508 H+ [cytosol] + 20.6508 Pi [cytosol] + biomass [cytosol] | several | - | - | - Closed in the default model.
biomass_maintenance_Recon3D: Biomass maintenance reaction without replication precursors | 0.50563 alanine + 0.35926 arginine + 0.27942 asparagine + 0.35261 aspartate + 20.7045 ATP + 0.020401 cholesterol + 0.011658 CL pool + 0.039036 CTP + 0.046571 cysteine + 0.27519 glucose-6-phosphate + 0.38587 glutamate + 0.326 glutamine + 0.53889 glycine + 0.036117 GTP + 20.6508 H2O + 0.12641 histidine + 0.28608 isoleucine + 0.54554 leucine + 0.59211 lysine + 0.15302 methionine + 0.15446 PC-LD pool + 0.055374 PE-LD pool + 0.25947 phenylalanine + 0.023315 PI pool + 0.41248 proline + 0.005829 PS-LD pool + 0.39253 serine + 0.017486 SM pool + 0.31269 threonine + 0.013306 tryptophan + 0.15967 tyrosine + 0.053446 UTP + 0.35261 valine + 0.002914 PG-CL pool => 20.6508 ADP + 20.6508 H+ + 20.6508 Pi + biomass | cytosol | - | - | - Closed in the default model.
biomass_maintenance_noTrTr_Recon3D: Biomass maintenance reaction without replication, transcription, and translation precursors | 20.7045 ATP + 0.020401 cholesterol + 0.011658 CL pool + 0.27519 glucose-6-phosphate + 20.6508 H2O + 0.15446 PC-LD pool + 0.055374 PE-LD pool + 0.023315 PI pool + 0.005829 PS-LD pool + 0.017486 SM pool + 0.002914 PG-CL pool => 20.6508 ADP + 20.6508 H+ + 20.6508 Pi + biomass | cytosol | - | - | - Closed in the default model.
HMR_10062: Protein pool for biomass reaction | 0.0721 glycyl-tRNA(gly) + 0.0801 L-alanyl-tRNA(ala) + 0.0512 L-arginyl-tRNA(arg) + 0.0375 L-asparaginyl-tRNA(asn) + 0.0556 L-aspartyl-tRNA(asp) + 0.0183 L-cysteinyl-tRNA(cys) + 0.0428 L-glutaminyl-tRNA(gln) + 0.0783 L-glutamyl-tRNA(glu) + 0.0228 L-histidyl-tRNA(his) + 0.0442 L-isoleucyl-tRNA(ile) + 0.0911 L-leucyl-tRNA(leu) + 0.0719 L-lysyl-tRNA(lys) + 0.0222 L-methionyl-tRNA(met) + 0.0368 L-phenylalanyl-tRNA(phe) + 0.051 L-prolyl-tRNA(pro) + 0.0661 L-seryl-tRNA(ser) + 0.0535 L-threonyl-tRNA(thr) + 0.0098 L-tryptophanyl-tRNA(trp) + 0.0281 L-tyrosyl-tRNA(tyr) + 0.0667 L-valyl-tRNA(val) => 0.0801 tRNA(ala) + 0.0512 tRNA(arg) + 0.0375 tRNA(asn) + 0.0556 tRNA(asp) + 0.0183 tRNA(cys) + 0.0428 tRNA(gln) + 0.0783 tRNA(glu) + 0.0721 tRNA(gly) + 0.0228 tRNA(his) + 0.0442 tRNA(ile) + 0.0911 tRNA(leu) + 0.0719 tRNA(lys) + 0.0222 tRNA(met) + 0.0368 tRNA(phe) + 0.051 tRNA(pro) + 0.0661 tRNA(ser) + 0.0535 tRNA(thr) + 0.0098 tRNA(trp) + 0.0281 tRNA(tyr) + 0.0667 tRNA(val) + protein pool biomass | cytosol | - | - | -
biomass_human: Generic human cell biomass reaction | 45 ATP [cytosol] + 0.0267 DNA [nucleus] + 45 H2O [cytosol] + 0.1124 RNA [cytosol] + 0.4062 glycogen [cytosol] + 0.0012 cofactor pool biomass [cytosol] + 5.3375 protein pool biomass [cytosol] + 0.2212 lipid pool biomass [cytosol] + 0.4835 metabolite pool biomass [cytosol] => 45 H+ [cytosol] + 45 Pi [cytosol] + biomass [cytosol] | several | - | - | -
HMR_10063: Lipid pool for biomass reaction | 0.1155 cholesterol + 0.0115 cholesterol-ester pool + 0.0205 CL pool + 0.5029 PC-LD pool + 0.1905 PE-LD pool + 0.0692 PI pool + 0.019 PS-LD pool + 0.0613 SM pool + 0.0096 PG-CL pool => lipid pool biomass | cytosol | - | - | -
HMR_10064: Small metabolite pool for biomass reaction | 0.0043 (S)-dihydroorotate + 0.0014 2,3-bisphospho-D-glycerate + 0.0022 3-phospho-D-glycerate + 0.0025 3-phosphoserine + 0.0002 acetyl-CoA + 0.0033 ADP + 0.0046 AKG + 0.0404 alanine + 0.0002 AMP + 0.0015 arginine + 0.0012 asparagine + 0.0865 aspartate + 0.0271 ATP + 0.0034 citrate + 0.0234 CoA + 0.0052 CTP + 0.0005 cysteine + 0.0001 dAMP + 0.0002 dCMP + 0.0094 DHAP + 0.0088 fructose-1,6-bisphosphate + 0.0006 fructose-6-phosphate + 0.0028 fumarate + 0.0008 GAP + 0.0002 GDP + 0.0039 glucose-6-phosphate + 0.3694 glutamate + 0.0998 glutamine + 0.0215 glycine + 0.0001 GMP + 0.0179 GSH + 0.0001 GSSG + 0.0039 GTP + 0.0024 histidine + 0.0002 isocitrate + 0.0102 isoleucine + 0.0102 leucine + 0.0029 lysine + 0.0081 malate + 0.0037 methionine + 0.0029 NAD+ + 0.0004 NADH + 0.0002 NADP+ + 0.0004 NADPH + 0.0049 phenylalanine + 0.0102 phenylpyruvate + 0.0071 proline + 0.034 pyruvate + 0.0002 ribose-5-phosphate + 0.0282 serine + 0.0388 threonine + 0.001 tryptophan + 0.0054 tyrosine + 0.0008 UDP + 0.0088 UDP-glucose + 0.0006 UDP-glucuronate + 0.052 UDP-N-acetylglucosamine + 0.0102 UTP + 0.0088 valine => metabolite pool biomass | cytosol | - | - | -
HMR_10065: Cofactors and vitamins pool for biomass reaction | 0.0345 11-cis-retinol [cytosol] + 0.0172 18-hydroxy-all-trans-retinoate [cytosol] + 0.0172 18-hydroxy-all-trans-retinoate [endoplasmic reticulum] + 0.0172 24-oxo-1alpha,23,25-trihydroxyvitamin D3 [cytosol] + 0.0172 24-oxo-1alpha,23,25-trihydroxyvitamin D3 [mitochondria] + 0.0172 25-hydroxyvitamin D3-26,23-lactone [cytosol] + 0.0172 25-hydroxyvitamin D3-26,23-lactone [mitochondria] + 0.0345 3-carboxy-alpha-chromanol [cytosol] + 0.0172 4-hydroxyvitamin A1 [cytosol] + 0.0172 4-hydroxyvitamin A1 [endoplasmic reticulum] + 0.0172 4-OH-13-cis-retinal [cytosol] + 0.0172 4-OH-13-cis-retinal [endoplasmic reticulum] + 0.0172 4-OH-retinal [cytosol] + 0.0172 4-OH-retinal [endoplasmic reticulum] + 0.0345 4-oxo-13-cis-retinoate [endoplasmic reticulum] + 0.0172 4-oxo-9-cis-retinal [cytosol] + 0.0172 4-oxo-9-cis-retinal [endoplasmic reticulum] + 0.0172 4-oxo-9-cis-retinoyl-beta-glucuronide [cytosol] + 0.0172 4-oxo-9-cis-retinoyl-beta-glucuronide [endoplasmic reticulum] + 0.0172 4-oxo-all-trans-retinoate [cytosol] + 0.0172 4-oxo-all-trans-retinoate [endoplasmic reticulum] + 0.0345 4-oxoretinol [cytosol] + 0.0345 5,8-epoxy-13-cis-retinoate [cytosol] + 0.0345 9-cis-retinol [cytosol] + 0.0345 biotin [cytosol] + 0.0345 cobamide-coenzyme [mitochondria] + 0.0345 FADH2 [cytosol] + 0.0345 gamma-CEHC-glucuronide [cytosol] + 0.0345 heme [mitochondria] + 0.0345 L-carnitine [cytosol] + 0.0345 lipoic acid [cytosol] + 0.0345 N-retinylidene-N-retinylethanolamine [cytosol] + 0.0345 pyridoxal-phosphate [cytosol] + 0.0345 riboflavin [cytosol] + 0.0345 tetrahydrobiopterin [cytosol] + 0.0345 THF [cytosol] + 0.0345 thiamin-PP [cytosol] + 0.0345 ubiquinol [mitochondria] => cofactor pool biomass [cytosol] | several | - | - | -